Tricarboxylic acid cycle in Lentilactobacillus buchneri subsp. silagei CD034

Class: Carbohydrate metabolism. Proteins placed by automatic annotation (unreviewed entries).

Sub-pathway: (S)-malate from fumarate
Step 1 of 1: fumarate hydratase (EC 4.2.1.2). Genes: fumC (LBUCD034_2369, J9W4E0)
  (S)-malate = fumarate + H2O [RHEA:12460]
